L-leucine degradation in Apolygus lucorum

Class: Amino-acid degradation. Proteins placed by automatic annotation (unreviewed entries).

Sub-pathway: (S)-3-hydroxy-3-methylglutaryl-CoA from 3-isovaleryl-CoA
Step 1 of 3: isovaleryl-CoA dehydrogenase (EC 1.3.8.4); short-chain acyl-CoA dehydrogenase (EC 1.3.8.1). Genes: GE061_019186 (A0A6A4JWU7)
  3-methylbutanoyl-CoA + oxidized [electron-transfer flavoprotein] + H(+) = 3-methylbut-2-enoyl-CoA + reduced [electron-transfer flavoprotein] [RHEA:12276]
  pentanoyl-CoA + oxidized [electron-transfer flavoprotein] + H(+) = (2E)-pentenoyl-CoA + reduced [electron-transfer flavoprotein] [RHEA:43456]
  butanoyl-CoA + oxidized [electron-transfer flavoprotein] + H(+) = (2E)-butenoyl-CoA + reduced [electron-transfer flavoprotein] [RHEA:24004]
  hexanoyl-CoA + oxidized [electron-transfer flavoprotein] + H(+) = (2E)-hexenoyl-CoA + reduced [electron-transfer flavoprotein] [RHEA:43464]
Step 2 of 3: methylcrotonoyl-CoA carboxylase (EC 6.4.1.4). Genes: GE061_013442 (A0A6A4KF05)
  3-methylbut-2-enoyl-CoA + hydrogencarbonate + ATP = 3-methyl-(2E)-glutaconyl-CoA + ADP + phosphate + H(+) [RHEA:13589]
